Pyruvate metabolism - Chromobacterium vaccinii
KEGG pathway cvc00620
Organism: Chromobacterium vaccinii (Prokaryotes > Bacteria > Betaproteobacteria > Chromobacterium)
The steps and any description are KEGG's general ones. This genome's genes are matched to them by orthology.
Only part of this genome's gene assignments is listed here.
Class: Metabolism > Carbohydrate metabolism

Pyruvate oxidation, pyruvate => acetyl-CoA (module M00307, complete in this genome)
1. Pyruvate + Thiamin diphosphate => 2-(alpha-Hydroxyethyl)thiamine diphosphate. Pyruvate + Thiamin diphosphate <=> 2-(alpha-Hydroxyethyl)thiamine diphosphate + CO2 (R00014, EC 1.2.4.1). Catalysed by pyruvate dehydrogenase E1 component: BKX93_12755.
2. 2-(alpha-Hydroxyethyl)thiamine diphosphate + Enzyme N6-(lipoyl)lysine <=> [Dihydrolipoyllysine-residue acetyltransferase] S-acetyldihydrolipoyllysine + Thiamin diphosphate (R03270, EC 1.2.4.1). Catalysed by pyruvate dehydrogenase E1 component: BKX93_12755.
3. [Dihydrolipoyllysine-residue acetyltransferase] S-acetyldihydrolipoyllysine <=> Acetyl-CoA + Enzyme N6-(dihydrolipoyl)lysine. Acetyl-CoA + Enzyme N6-(dihydrolipoyl)lysine <=> CoA + [Dihydrolipoyllysine-residue acetyltransferase] S-acetyldihydrolipoyllysine (R02569, EC 2.3.1.12). Catalysed by pyruvate dehydrogenase E2 component (dihydrolipoyllysine-residue acetyltransferase): BKX93_12750.
- Alternative to steps 1-3: Pyruvate => Acetyl-CoA. Pyruvate + CoA + NAD+ <=> Acetyl-CoA + CO2 + NADH + H+ (R00209, EC 1.2.1.104). Catalysed by pyruvate dehydrogenase E1 component: BKX93_12755; dihydrolipoyl dehydrogenase: BKX93_00415, BKX93_12745, BKX93_18435; pyruvate dehydrogenase E2 component (dihydrolipoyllysine-residue acetyltransferase): BKX93_12750.
4. Enzyme N6-(dihydrolipoyl)lysine <=> Enzyme N6-(lipoyl)lysine. Enzyme N6-(dihydrolipoyl)lysine + NAD+ <=> Enzyme N6-(lipoyl)lysine + NADH + H+ (R07618, EC 1.8.1.4). Catalysed by dihydrolipoyl dehydrogenase: BKX93_00415, BKX93_12745, BKX93_18435.

Phosphate acetyltransferase-acetate kinase pathway, acetyl-CoA => acetate (module M00579, complete in this genome)
1. Acetyl-CoA <=> Acetyl phosphate. Acetyl-CoA + Orthophosphate <=> CoA + Acetyl phosphate (R00230, EC 2.3.1.8). Catalysed by phosphate acetyltransferase: BKX93_09550; phosphate acetyltransferase: BKX93_20830.
2. Acetyl phosphate <=> Acetate. ATP + Acetate <=> ADP + Acetyl phosphate (R00315, EC 2.7.2.1). Catalysed by acetate kinase: BKX93_09555, BKX93_20835.

CAM (Crassulacean acid metabolism), dark (module M00168, complete in this genome)
1. Phosphoenolpyruvate + CO2 => Oxaloacetate. Orthophosphate + Oxaloacetate <=> H2O + Phosphoenolpyruvate + CO2 (R00345, EC 4.1.1.31). Catalysed by phosphoenolpyruvate carboxylase: BKX93_15160.
2. Oxaloacetate <=> (S)-Malate. (S)-Malate + NAD+ <=> Oxaloacetate + NADH + H+ (R00342, EC 1.1.1.37). Catalysed by malate dehydrogenase: BKX93_18380.

Further reactions
- (S)-Malate <=> Pyruvate + CO2. (S)-Malate + NADP+ <=> Pyruvate + CO2 + NADPH + H+ (R00216, EC 1.1.1.40). Catalysed by malate dehydrogenase (oxaloacetate-decarboxylating)(NADP+): BKX93_10985.
- Pyruvate <=> Phosphoenolpyruvate. ATP + Pyruvate + H2O <=> AMP + Phosphoenolpyruvate + Orthophosphate (R00199, EC 2.7.9.2). Catalysed by pyruvate, water dikinase: BKX93_09390.
- Phosphoenolpyruvate => Pyruvate. ATP + Pyruvate <=> ADP + Phosphoenolpyruvate (R00200, EC 2.7.1.40). Catalysed by pyruvate kinase: BKX93_14175.
- Acetyl-CoA + Formate <=> Pyruvate. Acetyl-CoA + Formate <=> CoA + Pyruvate (R00212, EC 2.3.1.54). Catalysed by formate C-acetyltransferase: BKX93_20080.
- Acetate <=> Acetyl adenylate. ATP + Acetate <=> Diphosphate + Acetyl adenylate (R00316, EC 6.2.1.1). Catalysed by acetyl-CoA synthetase: BKX93_07155.
- Acetyl adenylate <=> Acetyl-CoA. Acetyl adenylate + CoA <=> AMP + Acetyl-CoA (R00236, EC 6.2.1.1). Catalysed by acetyl-CoA synthetase: BKX93_07155.
- Acetyl-CoA => Acetoacetyl-CoA. 2 Acetyl-CoA <=> CoA + Acetoacetyl-CoA (R00238, EC 2.3.1.9). Catalysed by acetyl-CoA C-acetyltransferase: BKX93_00680, BKX93_04435.
- Acetyl-CoA => (S)-Malate. (S)-Malate + CoA <=> Acetyl-CoA + H2O + Glyoxylate (R00472, EC 2.3.3.9). Catalysed by malate synthase: BKX93_07255.
- Acetyl-CoA => Malonyl-CoA. ATP + Acetyl-CoA + HCO3- <=> ADP + Orthophosphate + Malonyl-CoA (R00742, EC 6.4.1.2). Catalysed by acetyl-CoA carboxylase, biotin carboxylase subunit: BKX93_17970; acetyl-CoA carboxylase carboxyl transferase subunit alpha: BKX93_06685; acetyl-CoA carboxylase carboxyl transferase subunit beta: BKX93_04320.
- Acetyl-CoA => alpha-Isopropylmalate. alpha-Isopropylmalate + CoA <=> Acetyl-CoA + 3-Methyl-2-oxobutanoic acid + H2O (R01213, EC 2.3.3.13). Catalysed by 2-isopropylmalate synthase: BKX93_12370.
- Phosphoenolpyruvate => Pyruvate. Nucleoside triphosphate + Pyruvate <=> NDP + Phosphoenolpyruvate (R02320, EC 2.7.1.40). Catalysed by pyruvate kinase: BKX93_14175.
- (S)-Malate <=> Fumarate. (S)-Malate <=> Fumarate + H2O (R01082, EC 4.2.1.2). Catalysed by fumarate hydratase, class I: BKX93_08135; fumarate hydratase, class II: BKX93_18695.
- Fumarate => Succinate. Quinone + Succinate <=> Hydroquinone + Fumarate (R02164, EC 1.3.5.1). Catalysed by succinate dehydrogenase flavoprotein subunit: BKX93_07580; succinate dehydrogenase iron-sulfur subunit: BKX93_07575; succinate dehydrogenase subunit C: BKX93_07570.
- Ethanol <=> Acetaldehyde. Ethanol + NADP+ <=> Acetaldehyde + NADPH + H+ (R00746, EC 1.1.1.2). Catalysed by alcohol dehydrogenase (NADP+): BKX93_11965.
- Acetaldehyde <=> Acetyl-CoA. Acetaldehyde + CoA + NAD+ <=> Acetyl-CoA + NADH + H+ (R00228, EC 1.2.1.10). Catalysed by acetaldehyde dehydrogenase / alcohol dehydrogenase: BKX93_18790.
- Acetaldehyde <=> Acetate. Acetaldehyde + NAD+ + H2O <=> Acetate + NADH + H+ (R00710, EC 1.2.1.3). Catalysed by alcohol / (R,R)-butanediol / aldehyde dehydrogenase: BKX93_00495.
- Acetaldehyde <=> Acetate. Acetaldehyde + NADP+ + H2O <=> Acetate + NADPH + H+ (R00711, EC 1.2.1.-). Catalysed by aldehyde dehydrogenase: BKX93_13485.
- Ethanol <=> Acetaldehyde. Ethanol + NAD+ <=> Acetaldehyde + NADH + H+ (R00754, EC 1.1.1.1). Catalysed by S-(hydroxymethyl)glutathione dehydrogenase / alcohol dehydrogenase: BKX93_11670; acetaldehyde dehydrogenase / alcohol dehydrogenase: BKX93_18790; alcohol dehydrogenase: BKX93_04180; alcohol / (R,R)-butanediol / aldehyde dehydrogenase: BKX93_00495.
- (R)-S-Lactoylglutathione => (R)-Lactate. (R)-S-Lactoylglutathione + H2O <=> Glutathione + (R)-Lactate (R01736, EC 3.1.2.6). Catalysed by hydroxyacylglutathione hydrolase: BKX93_15000, BKX93_19190.
- (R)-Lactaldehyde <=> Methylglyoxal. (R)-Lactaldehyde + NAD+ <=> Methylglyoxal + NADH + H+ (R02527, EC 1.1.1.79). Catalysed by glyoxylate/hydroxypyruvate reductase: BKX93_21845.
- (R)-S-Lactoylglutathione <=> Methylglyoxal. (R)-S-Lactoylglutathione <=> Glutathione + Methylglyoxal (R02530, EC 4.4.1.5). Catalysed by lactoylglutathione lyase: BKX93_21530.

Modules complete in this genome
- Phosphate acetyltransferase-acetate kinase pathway, acetyl-CoA => acetate (M00579)
- CAM (Crassulacean acid metabolism), dark (M00168)
- Pyruvate oxidation, pyruvate => acetyl-CoA (M00307)
